Organism: Rattus norvegicus (translated from human by orthology)
Modification: phosphorylation

Substrates and sites (the sources may list a subunit or partner of the modifying enzyme):
Epha4: Tyr602 [KEA; PMID 11136979]

Enzyme: Ptpro